L-valine biosynthesis in Rhodococcus triatomae

Class: Amino-acid biosynthesis. Proteins placed by automatic annotation (unreviewed entries).

Sub-pathway: L-valine from pyruvate
Step 1 of 4: acetolactate synthase (EC 2.2.1.6). Genes: SAMN05444695_101753 (A0A1G8BAC1), SAMN05444695_10337 (A0A1G8ER47), SAMN05444695_10338 (A0A1G8ERB4)
  2 pyruvate + H(+) = (2S)-2-acetolactate + CO2 [RHEA:25249]
Step 2 of 4: ketol-acid reductoisomerase (NADP(+)) (EC 1.1.1.86); ketol-acid reductoisomerase [NAD(P)(+)] (EC 1.1.1.383). Genes: ilvC (SAMN05444695_10336, A0A1G8ER13)
  (2R)-2,3-dihydroxy-3-methylbutanoate + NADP(+) = (2S)-2-acetolactate + NADPH + H(+) [RHEA:22068]
  (2R,3R)-2,3-dihydroxy-3-methylpentanoate + NADP(+) = (S)-2-ethyl-2-hydroxy-3-oxobutanoate + NADPH + H(+) [RHEA:13493]
Step 3 of 4: dihydroxy-acid dehydratase (EC 4.2.1.9). Genes: ilvD (SAMN05444695_104114, A0A1G8GIJ6)
  (2R)-2,3-dihydroxy-3-methylbutanoate = 3-methyl-2-oxobutanoate + H2O [RHEA:24809]
  (2R,3R)-2,3-dihydroxy-3-methylpentanoate = (S)-3-methyl-2-oxopentanoate + H2O [RHEA:27694]
Step 3 of 4: dihydroxy-acid dehydratase (EC 4.2.1.9). Genes: ilvD (SAMN05444695_10340, A0A1G8ERY3)
  (2R,3R)-2,3-dihydroxy-3-methylpentanoate = (S)-3-methyl-2-oxopentanoate + H2O [RHEA:27694]
  (2R)-2,3-dihydroxy-3-methylbutanoate = 3-methyl-2-oxobutanoate + H2O [RHEA:24809]
Step 4 of 4: branched-chain-amino-acid transaminase (EC 2.6.1.42). Genes: SAMN05444695_102229 (A0A1G8D946)
  L-valine + 2-oxoglutarate = 3-methyl-2-oxobutanoate + L-glutamate [RHEA:24813]
  L-isoleucine + 2-oxoglutarate = (S)-3-methyl-2-oxopentanoate + L-glutamate [RHEA:24801]
  L-leucine + 2-oxoglutarate = 4-methyl-2-oxopentanoate + L-glutamate [RHEA:18321]
